Organism: Pseudarthrobacter chlorophenolicus A6. Proteins placed by automatic annotation (unreviewed entries).

Sub-pathway: 3,4-dihydroxybenzoate from 3-dehydroquinate
Step 2 of 2: 3-dehydroshikimate dehydratase (EC 4.2.1.118). Genes: Achl_3855 (B8H805)
  3-dehydroshikimate = 3,4-dihydroxybenzoate + H2O [RHEA:24848]

Pathway: 3,4-dihydroxybenzoate biosynthesis (aromatic compound metabolism) in Pseudarthrobacter chlorophenolicus A6.
